Pathway: galactose metabolic pathway
Species: Chlorocebus sabaeus
Database: Rat Genome Database Pathway Ontology annotations
Description: Those metabolic reactions involved in the synthesis, utilization and/or degradation of galactose - an aldohexose epimeric with glucose at the 4 carbon. Galactose is a component of lactose and other oligosaccharides, cerebrosides and gangliosides, and of various glycolipids and glycoproteins.
Identifier: PW:0000042
Parent terms: is a carbohydrate metabolic pathway
Child terms with annotated genes: altered galactose metabolic pathway (1)
Evidence codes: ISO sequence orthology

Genes annotated directly: ISO from SMPDB (14):
- B4GALT1 (beta-1,4-galactosyltransferase 1)
- G6PC1 (glucose-6-phosphatase catalytic subunit 1)
- GAA (alpha glucosidase)
- GALE (UDP-galactose-4-epimerase)
- GALK1 (galactokinase 1)
- GALT (galactose-1-phosphate uridylyltransferase)
- GCK (glucokinase)
- GLA (galactosidase alpha)
- GLB1 (galactosidase beta 1)
- HK1 (hexokinase 1)
- LCT (lactase)
- LOC103226928 (aldo-keto reductase family 1 member B1)
- PGM1 (phosphoglucomutase 1)
- UGP2 (UDP-glucose pyrophosphorylase 2)
